Protein glycosylation in Dimargaris cristalligena

Class: Protein modification. Proteins placed by automatic annotation (unreviewed entries).

Member: UDP-N-acetylglucosamine--dolichyl-phosphate N-acetylglucosaminephosphotransferase (EC 2.7.8.15). Genes: BJ085DRAFT_17199 (A0A4P9ZTQ0)
  a di-trans,poly-cis-dolichyl phosphate + UDP-N-acetyl-alpha-D-glucosamine = an N-acetyl-alpha-D-glucosaminyl-diphospho-di-trans,poly-cis-dolichol + UMP [RHEA:13289]
Member: dolichyl-phosphate-mannose--protein mannosyltransferase (EC 2.4.1.109). Genes: BJ085DRAFT_21776 (A0A4P9ZNL1), BJ085DRAFT_28272 (A0A4P9ZV67)
  a di-trans,poly-cis-dolichyl beta-D-mannosyl phosphate + L-seryl-[protein] = 3-O-(alpha-D-mannosyl)-L-seryl-[protein] + a di-trans,poly-cis-dolichyl phosphate + H(+) [RHEA:17377]
  a di-trans,poly-cis-dolichyl beta-D-mannosyl phosphate + L-threonyl-[protein] = 3-O-(alpha-D-mannosyl)-L-threonyl-[protein] + a di-trans,poly-cis-dolichyl phosphate + H(+) [RHEA:53396]
Member: dolichyl-phosphate beta-D-mannosyltransferase (EC 2.4.1.83). Genes: BJ085DRAFT_16596 (A0A4P9ZMR9)
  a di-trans,poly-cis-dolichyl phosphate + GDP-alpha-D-mannose = a di-trans,poly-cis-dolichyl beta-D-mannosyl phosphate + GDP [RHEA:21184]
Member: dolichyl-diphosphooligosaccharide--protein glycotransferase (EC 2.4.99.18). Genes: BJ085DRAFT_20437 (A0A4P9ZU35)
  a di-trans,poly-cis-dolichyl diphosphooligosaccharide + L-asparaginyl-[protein] = N(4)-(oligosaccharide-(1->4)-N-acetyl-beta-D-glucosaminyl-(1->4)-N-acetyl-beta-D-glucosaminyl)-L-asparaginyl-[protein] + a di-trans,poly-cis-dolichyl diphosphate + H(+) [RHEA:22980]
Member: GDP-Man:Man1GlcNAc2-PP-dolichol alpha-1,3-mannosyltransferase (EC 2.4.1.132); GDP-Man:Man2GlcNAc2-PP-dolichol alpha-1,6-mannosyltransferase (EC 2.4.1.257). Genes: BJ085DRAFT_13371 (A0A4V1J5S0)
  a beta-D-Man-(1->4)-beta-D-GlcNAc-(1->4)-alpha-D-GlcNAc-diphospho-di-trans,poly-cis-dolichol + GDP-alpha-D-mannose = an alpha-D-Man-(1->3)-beta-D-Man-(1->4)-beta-D-GlcNAc-(1->4)-alpha-D-GlcNAc-diphospho-di-trans,poly-cis-dolichol + GDP + H(+) [RHEA:29515]
  an alpha-D-Man-(1->3)-beta-D-Man-(1->4)-beta-D-GlcNAc-(1->4)-alpha-D-GlcNAc-diphospho-di-trans,poly-cis-dolichol + GDP-alpha-D-mannose = an alpha-D-Man-(1->3)-[alpha-D-Man-(1->6)]-beta-D-Man-(1->4)-beta-D-GlcNAc-(1->4)-alpha-D-GlcNAc-diphospho-di-trans,poly-cis-dolichol + GDP + H(+) [RHEA:29519]
Member: GDP-Man:Man3GlcNAc2-PP-dolichol alpha-1,2-mannosyltransferase (EC 2.4.1.131). Genes: BJ085DRAFT_14843 (A0A4P9ZR57)
  an alpha-D-Man-(1->3)-[alpha-D-Man-(1->6)]-beta-D-Man-(1->4)-beta-D-GlcNAc-(1->4)-alpha-D-GlcNAc-diphospho-di-trans,poly-cis-dolichol + 2 GDP-alpha-D-mannose = an alpha-D-Man-(1->2)-alpha-D-Man-(1->2)-alpha-D-Man-(1->3)-[alpha-D-Man-(1->6)]-beta-D-Man-(1->4)-beta-D-GlcNAc-(1->4)-alpha-D-GlcNAc-diphospho-di-trans,poly-cis-dolichol + 2 GDP + 2 H(+) [RHEA:29523]
Member: dolichyl-P-Glc:Glc1Man9GlcNAc2-PP-dolichol alpha-1,3-glucosyltransferase (EC 2.4.1.265). Genes: BJ085DRAFT_8660 (A0A4P9ZKD7)
  an alpha-D-Glc-(1->3)-alpha-D-Man-(1->2)-alpha-D-Man-(1->2)-alpha-D-Man-(1->3)-[alpha-D-Man-(1->2)-alpha-D-Man-(1->3)-[alpha-D-Man-(1->2)-alpha-D-Man-(1->6)]-alpha-D-Man-(1->6)]-beta-D-Man-(1->4)-beta-D-GlcNAc-(1->4)-alpha-D-GlcNAc-diphospho-di-trans,poly-cis-dolichol + a di-trans,poly-cis-dolichyl beta-D-glucosyl phosphate = an alpha-D-Glc-(1->3)-alpha-D-Glc-(1->3)-alpha-D-Man-(1->2)-alpha-D-Man-(1->2)-alpha-D-Man-(1->3)-[alpha-D-Man-(1->2)-alpha-D-Man-(1->3)-[alpha-D-Man-(1->2)-alpha-D-Man-(1->6)]-alpha-D-Man-(1->6)]-beta-D-Man-(1->4)-beta-D-GlcNAc-(1->4)-alpha-D-GlcNAc-diphospho-di-trans,poly-cis-dolichol + a di-trans,poly-cis-dolichyl phosphate + H(+) [RHEA:31307]
Member: ditrans,polycis-polyprenyl diphosphate synthase [(2E,6E)-farnesyl diphosphate specific] (EC 2.5.1.87). Genes: BJ085DRAFT_39713 (A0A4P9ZX70)
  n isopentenyl diphosphate + (2E,6E)-farnesyl diphosphate = a di-trans,poly-cis-polyprenyl diphosphate + n diphosphate [RHEA:53008]
Member: dolichyl-phosphate-mannose--protein mannosyltransferase (EC 2.4.1.109). Genes: BJ085DRAFT_42832 (A0A4P9ZX59), BJ085DRAFT_24003 (A0A4Q0A1D2)
  a di-trans,poly-cis-dolichyl beta-D-mannosyl phosphate + L-threonyl-[protein] = 3-O-(alpha-D-mannosyl)-L-threonyl-[protein] + a di-trans,poly-cis-dolichyl phosphate + H(+) [RHEA:53396]
  a di-trans,poly-cis-dolichyl beta-D-mannosyl phosphate + L-seryl-[protein] = 3-O-(alpha-D-mannosyl)-L-seryl-[protein] + a di-trans,poly-cis-dolichyl phosphate + H(+) [RHEA:17377]
Other members. Genes: BJ085DRAFT_39124 (A0A4P9ZRK9), BJ085DRAFT_23549 (A0A4P9ZS80), BJ085DRAFT_35214 (A0A4P9ZTB8), BJ085DRAFT_20452 (A0A4P9ZWZ5), BJ085DRAFT_12619 (A0A4P9ZZA0), BJ085DRAFT_4758 (A0A4Q0A1N8), BJ085DRAFT_32852 (A0A4Q0A2D6), BJ085DRAFT_40088 (A0A4Q0A3S4), BJ085DRAFT_30019 (A0A4V1J5B3), BJ085DRAFT_14764 (A0A4V1J5C7)
